# Arginine and proline metabolism - Halorhodospira halochloris
KEGG pathway hhk00330
Organism: Halorhodospira halochloris (Prokaryotes > Bacteria > other Gammaproteobacteria > Halorhodospira)
Genes are placed on KEGG's reference pathway by orthology. The organism may not use every step.
Class: Metabolism > Amino acid metabolism

[Proline biosynthesis, glutamate => proline (module M00015, complete in this genome)]
1) L-Glutamate => L-Glutamyl 5-phosphate. ATP + L-Glutamate <=> ADP + L-Glutamyl 5-phosphate (R00239, EC 2.7.2.11). Catalysed by glutamate 5-kinase: proB (HH1059_05920).
2) L-Glutamyl 5-phosphate => L-Glutamate 5-semialdehyde. L-Glutamate 5-semialdehyde + Orthophosphate + NADP+ <=> L-Glutamyl 5-phosphate + NADPH + H+ (R03313, EC 1.2.1.41). Catalysed by glutamate-5-semialdehyde dehydrogenase: proA (HH1059_18740).
3) L-Glutamate 5-semialdehyde <=> (S)-1-Pyrroline-5-carboxylate. L-Glutamate 5-semialdehyde <=> (S)-1-Pyrroline-5-carboxylate + H2O (R03314). Non-enzymatic.
4) (S)-1-Pyrroline-5-carboxylate <=> L-Proline. L-Proline + NADP+ <=> (S)-1-Pyrroline-5-carboxylate + NADPH + H+ (R01251, EC 1.5.1.2). Catalysed by pyrroline-5-carboxylate reductase: proC (HH1059_23530).

[Polyamine biosynthesis, arginine => agmatine => putrescine => spermidine (module M00133, partly present)]
1) L-Arginine => Agmatine. L-Arginine <=> Agmatine + CO2 (R00566, EC 4.1.1.19). Catalysed by arginine decarboxylase: speA (HH1059_25440).
2) Agmatine => Putrescine. Reaction R01157. No gene is listed for this step.
3) New starting compound: S-Adenosyl-L-methionine => S-Adenosylmethioninamine. S-Adenosyl-L-methionine + H+ <=> S-Adenosylmethioninamine + CO2 (R00178, EC 4.1.1.50). Catalysed by S-adenosylmethionine decarboxylase: speD (HH1059_18100).
4) S-Adenosylmethioninamine + Putrescine => Spermidine. S-Adenosylmethioninamine + Putrescine <=> 5'-Methylthioadenosine + Spermidine (R01920, EC 2.5.1.16). Catalysed by spermidine synthase: HH1059_23570, speE (HH1059_25450), HH1059_09240.

[Further reactions]
  (S)-1-Pyrroline-5-carboxylate <=> L-Proline. L-Proline + NAD+ <=> (S)-1-Pyrroline-5-carboxylate + NADH + H+ (R01248, EC 1.5.1.2). Catalysed by pyrroline-5-carboxylate reductase: proC.
  N-Carbamoylputrescine => Putrescine. N-Carbamoylputrescine + H2O <=> Putrescine + CO2 + Ammonia (R01152, EC 3.5.1.53). Catalysed by N-carbamoylputrescine amidase: aguB (HH1059_12680).
  L-1-Pyrroline-3-hydroxy-5-carboxylate => Hydroxyproline. Hydroxyproline + NAD+ <=> L-1-Pyrroline-3-hydroxy-5-carboxylate + NADH + H+ (R03291, EC 1.5.1.2). Catalysed by pyrroline-5-carboxylate reductase: proC.
  L-1-Pyrroline-3-hydroxy-5-carboxylate => Hydroxyproline. Hydroxyproline + NADP+ <=> L-1-Pyrroline-3-hydroxy-5-carboxylate + NADPH + H+ (R03293, EC 1.5.1.2). Catalysed by pyrroline-5-carboxylate reductase: proC.
  L-erythro-4-Hydroxyglutamate => (4R)-4-Hydroxy-2-oxoglutarate. L-erythro-4-Hydroxyglutamate + 2-Oxoglutarate <=> (4R)-4-Hydroxy-2-oxoglutarate + L-Glutamate (R05052, EC 2.6.1.1). Catalysed by aspartate aminotransferase: aspC (HH1059_05770).
  L-erythro-4-Hydroxyglutamate => (4R)-4-Hydroxy-2-oxoglutarate. D-Aspartate + (4R)-4-Hydroxy-2-oxoglutarate <=> Oxaloacetate + L-erythro-4-Hydroxyglutamate (R05053, EC 2.6.1.21). Catalysed by D-alanine transaminase: HH1059_24270.

[Modules complete in this genome]
  Proline biosynthesis, glutamate => proline (M00015)
